KBase model GCF_000145295.1: Exchange and demand reactions
Organism: Methanothermobacter marburgensis str. Marburg
27 reactions.

Boundary reactions, extracellular space, leaves the system: CO2; N2; Hg2+; Cd2+; BIOT; PPi; Pb; L-Proline.
Boundary reactions, extracellular space, both ways: Fe2+; Co2+; Mg; Zn2+; Cl-; Mn2+; fe3; D-Glucose; NH3; Na+; Phosphate; Ca2+; K+; O2; H+; H2O; Cu2+; Sulfate.
Boundary reactions, cytosol, leaves the system: Biomass.